Lipopolysaccharide biosynthesis in Acetomicrobium mobile DSM 13181

Class: Bacterial outer membrane biogenesis. Proteins placed by automatic annotation (unreviewed entries).

Member: 3-deoxy-8-phosphooctulonate synthase (EC 2.5.1.55). Genes: kdsA (Anamo_0324, I4BUM4)
  D-arabinose 5-phosphate + phosphoenolpyruvate + H2O = 3-deoxy-alpha-D-manno-2-octulosonate-8-phosphate + phosphate [RHEA:14053]
Member: 3-deoxy-manno-octulosonate cytidylyltransferase (EC 2.7.7.38). Genes: kdsB (Anamo_0323, I4BUM3)
  3-deoxy-alpha-D-manno-oct-2-ulosonate + CTP = CMP-3-deoxy-beta-D-manno-octulosonate + diphosphate [RHEA:23448]
